Pathway: Nucleocytoplasmic transport - Neodiprion virginianus
KEGG pathway nvg03013
Organism: Neodiprion virginianus (Eukaryotes > Animals > Insects > Hymenoptera)
Genes are placed on KEGG's reference pathway by orthology. The organism may not use every step.
Only part of this genome's gene assignments is listed here.
Class: Genetic Information Processing > Translation

## Genes
* Ef-1a-f1 (124304154): elongation factor 1-alpha [K03231]
* EF1a-F2 (124305917): elongation factor 1-alpha [K03231]
* Nmd3 (124302579): 60S ribosomal export protein NMD3 [K07562]
* Ran (124297383): GTP-binding nuclear protein Ran [K07936]
* Mgtor (124296661): nucleoprotein TPR [K09291]
* lwr (124303228): ubiquitin-conjugating enzyme E2 I [K10577]
* Hel25E (124301631): ATP-dependent RNA helicase UAP56/SUB2 [K12812; EC 5.6.2.7]
* tsu (124308515): RNA-binding protein 8A [K12876]
* mago (124297483): protein mago nashi [K12877]
* Hpr1 (124297278): THO complex subunit 1 [K12878]
* tho2 (124306815): THO complex subunit 2 [K12879]
* tex (124299535): THO complex subunit 3 [K12880]
* Ref1 (124298178): THO complex subunit 4 [K12881]
* Cbp80 (124306275): nuclear cap-binding protein subunit 1 [K12882]
* Cbp20 (124297304): nuclear cap-binding protein subunit 2 [K12883]
* 124309175: ATP-dependent RNA helicase [K13025; EC 5.6.2.7]
* Pnn (124298832): pinin [K13114]
* Snup (124308967): snurportin-1 [K13151]
* thoc5 (124305929): THO complex subunit 5 [K13174]
* thoc6 (124309237): THO complex subunit 6 [K13175]
* thoc7 (124309262): THO complex subunit 7 [K13176]
* Sec13 (124308414): protein SEC13 homolog [K14004]
* 124304576: nuclear RNA export factor 1-like [K14284]
* Nxt1 (124297911): NTF2-related export protein 1/2 [K14285]
* Ranbp21 (124307524): exportin-5 [K14289]
* emb (124300063): exportin-1 [K14290]
* Phax (124306201): phosphorylated adapter RNA export protein [K14291]
* Fs(2)Ket (124305038): importin subunit beta-1 [K14293]
* Pym (124297657): partner of Y14 and mago [K14294]
* Nup50 (124306623): nuclear pore complex protein Nup50 [K14295]
* 124298082: nuclear pore complex protein Nup153 [K14296]
* Nup98-96 (124303394): nuclear pore complex protein Nup98-Nup96 [K14297]
* Rae1 (124299476): mRNA export factor [K14298]
* Nup44A (124298799): nucleoporin SEH1-A isoform X1 [K14299]
* Nup133 (124304548): nuclear pore complex protein Nup133 [K14300]
* Nup107 (124308747): nuclear pore complex protein Nup107 [K14301]
* Nup37 (124307529): nuclear pore complex protein Nup37 [K14302]
* Nup160 (124303963): nuclear pore complex protein Nup160 [K14303]
* 124305890: nuclear pore complex protein Nup43 [K14305]
* Nup62 (124305469): nuclear pore complex protein Nup62 [K14306]
* Nup58 (124306939): nucleoporin p58/p45 [K14307]
* Nup54 (124301356): nuclear pore complex protein Nup54 [K14308]
* 124298404: nuclear pore complex protein Nup93 [K14309]
* Nup205 (124299188): nuclear pore complex protein Nup205 [K14310]
* Nup154 (124307834): nuclear pore complex protein Nup155 [K14312]
* 124301831: nuclear pore complex protein Nup53 [K14313]
* Gp210 (124306486): nuclear pore complex protein Nup210 [K14314]
* Ndc1 (124310354): nucleoporin NDC1 [K14315]
* mbo (124300331): nuclear pore complex protein Nup88 [K14318]
* RanGAP (124298536): Ran GTPase-activating protein 1 [K14319]
* 124298389: aladin [K14320]
* Bin1 (124305359): histone deacetylase complex subunit SAP18 [K14324]
* 124303225: RNA-binding protein with serine-rich domain 1 [K14325]
* Upf1 (124307612): regulator of nonsense transcripts 1 [K14326; EC 5.6.2.5, 5.6.2.3]
* Upf2 (124306232): regulator of nonsense transcripts 2 [K14327]
* Kap-alpha1 (124310308): importin subunit alpha-6/7 [K15042]
* Pen (124308500): importin subunit alpha-1/8 [K15043]
* Tnpo-SR (124300306): transportin-3 [K15436]
* Cse1 (124299134): exportin-2 (importin alpha re-exporter) [K18423]
* Ranbp16 (124307445): exportin-7 [K18460]
* Dbp80 (124302735): ATP-dependent RNA helicase DDX19/DBP5 [K18655; EC 5.6.2.7]
* Gle1 (124305928): nucleoporin GLE1 [K18723]
* Tnpo (124296664): transportin-1 [K18752]
* 124298658: importin-4 [K20221]
* Karybeta3 (124304890): importin-5 [K20222]
* msk (124308752): importin-7 [K20223]
* Ipo9 (124304364): importin-9 [K20224]
* Kr-h2 (124303469): Krueppel homolog 2 [K20724]
* 124297623: importin subunit alpha-3-like isoform X1 [K23583]
* Impbeta11 (124307935): importin-11 [K25201]
* 124300109: exportin-4 [K25203]
* ebo (124305895): exportin-6 [K25204]
